One subsystem of EMBL GEMs Eubacterium xylanophilum ATCC 35991, a genome-scale metabolic model of Eubacterium xylanophilum ATCC 35991: 67 reactions and 16 genes.
The model file names no subsystems; reactions are grouped by the subsystem or pathway that their identifiers have in BiGG, VMH, KEGG or MetaCyc, so a group may be only a fragment of its pathway.

1. 1,2 diacylglycerol transport via flipping (periplasm to cytoplasm, n-C16:1)
   1,2-Diacyl-sn-glycerol (dihexadec-9-enoyl, n-C16:1) [periplasm] => 1,2-Diacyl-sn-glycerol (dihexadec-9-enoyl, n-C16:1) [cytosol]

2. 1,2 diacylglycerol transport via flipping (periplasm to cytoplasm, n-C18:1)
   1,2-Diacyl-sn-glycerol (dioctadec-11-enoyl, n-C18:1) [periplasm] => 1,2-Diacyl-sn-glycerol (dioctadec-11-enoyl, n-C18:1) [cytosol]

3. 2-Acyl-sn-glycero-3-phosphatidate (n-C16:1) transporter via facilitated diffusion (periplasm)
   2-hexadec-9-enoyl-sn-glycerol 3-phosphate [periplasm] => 2-hexadec-9-enoyl-sn-glycerol 3-phosphate [cytosol]

4. 2-Acyl-sn-glycero-3-phosphoethanolamine (n-C12:0) transporter via facilitated diffusion (periplasm)
   2-Acyl-sn-glycero-3-phosphoethanolamine (n-C12:0) [periplasm] => 2-Acyl-sn-glycero-3-phosphoethanolamine (n-C12:0) [cytosol]

5. 2-Acyl-sn-glycero-3-phosphoethanolamine (n-C14:0) transporter via facilitated diffusion (periplasm)
   2-Acyl-sn-glycero-3-phosphoethanolamine (n-C14:0) [periplasm] => 2-Acyl-sn-glycero-3-phosphoethanolamine (n-C14:0) [cytosol]

6. 2-Acyl-sn-glycero-3-phosphoethanolamine (n-C14:1) transporter via facilitated diffusion (periplasm)
   2-Acyl-sn-glycero-3-phosphoethanolamine (n-C14:1) [periplasm] => 2-Acyl-sn-glycero-3-phosphoethanolamine (n-C14:1) [cytosol]

7. 2-Acyl-sn-glycero-3-phosphoethanolamine (n-C16:0) transporter via facilitated diffusion (periplasm)
   2-Acyl-sn-glycero-3-phosphoethanolamine (n-C16:0) [periplasm] => 2-Acyl-sn-glycero-3-phosphoethanolamine (n-C16:0) [cytosol]

8. 2-Acyl-sn-glycero-3-phosphoethanolamine (n-C16:1) transporter via facilitated diffusion (periplasm)
   2-Acyl-sn-glycero-3-phosphoethanolamine (n-C16:1) [periplasm] => 2-Acyl-sn-glycero-3-phosphoethanolamine (n-C16:1) [cytosol]

9. 2-Acyl-sn-glycero-3-phosphoethanolamine (n-C18:0) transporter via facilitated diffusion (periplasm)
   2-Acyl-sn-glycero-3-phosphoethanolamine (n-C18:0) [periplasm] => 2-Acyl-sn-glycero-3-phosphoethanolamine (n-C18:0) [cytosol]

10. 2-Acyl-sn-glycero-3-phosphoethanolamine (n-C18:1) transporter via facilitated diffusion (periplasm)
   2-Acyl-sn-glycero-3-phosphoethanolamine (n-C18:1) [periplasm] => 2-Acyl-sn-glycero-3-phosphoethanolamine (n-C18:1) [cytosol]

11. 2-Acyl-sn-glycero-3-phosphoglycerol (n-C12:0) transporter via facilitated diffusion (periplasm)
   2-Acyl-sn-glycero-3-phosphoglycerol (n-C12:0) [periplasm] => 2-Acyl-sn-glycero-3-phosphoglycerol (n-C12:0) [cytosol]

12. 2-Acyl-sn-glycero-3-phosphoglycerol (n-C14:0) transporter via facilitated diffusion (periplasm)
   2-Acyl-sn-glycero-3-phosphoglycerol (n-C14:0) [periplasm] => 2-Acyl-sn-glycero-3-phosphoglycerol (n-C14:0) [cytosol]

13. 2-Acyl-sn-glycero-3-phosphoglycerol (n-C16:0) transporter via facilitated diffusion (periplasm)
   2-Acyl-sn-glycero-3-phosphoglycerol (n-C16:0) [periplasm] => 2-Acyl-sn-glycero-3-phosphoglycerol (n-C16:0) [cytosol]

14. 2-Acyl-sn-glycero-3-phosphoglycerol (n-C18:0) transporter via facilitated diffusion (periplasm)
   2-Acyl-sn-glycero-3-phosphoglycerol (n-C18:0) [periplasm] => 2-Acyl-sn-glycero-3-phosphoglycerol (n-C18:0) [cytosol]

15. 4 hydroxyphenylacetate transport in via proton symport periplasm
   H+ [periplasm] + 4-Hydroxyphenylacetate [periplasm] => H+ [cytosol] + 4-Hydroxyphenylacetate [cytosol]

16. 4-hydroxy-L-threonine transport
   H+ [periplasm] + 4-Hydroxy-L-threonine [periplasm] <=> 4-Hydroxy-L-threonine [cytosol] + H+ [cytosol]

17. Acetate transport out via proton symport (periplasm)
   Acetate [cytosol] + H+ [cytosol] => Acetate [periplasm] + H+ [periplasm]

18. Adenine transport via proton symport (reversible) (periplasm)
   Adenine [periplasm] + H+ [periplasm] <=> Adenine [cytosol] + H+ [cytosol]
   Genes: WP_026835387.1

19. D-alanyl-D-alanine (DalaDala) transport via ABC system (periplasm)
   ATP [cytosol] + H2O [cytosol] + D-Alanyl-D-alanine [periplasm] => ADP [cytosol] + D-Alanyl-D-alanine [cytosol] + H+ [cytosol] + Phosphate [cytosol]

20. Arginine/agmatine antiport (periplasm)
   Agmatine [cytosol] + L-Arginine [periplasm] <=> L-Arginine [cytosol] + Agmatine [periplasm]

21. Butyrate transport via proton symport, reversible (periplasm)
   Butyrate (n-C4:0) [periplasm] + H+ [periplasm] <=> Butyrate (n-C4:0) [cytosol] + H+ [cytosol]

22. Calcium transport via ABC system (periplasm), EC 3.6.3.8
   ATP [cytosol] + H2O [cytosol] + Calcium [periplasm] => ADP [cytosol] + Calcium [cytosol] + H+ [cytosol] + Phosphate [cytosol]
   Genes: WP_051437593.1

23. CO2 transporter via diffusion (periplasm)
   CO2 [periplasm] <=> CO2 [cytosol]
   Genes: none (spontaneous)

24. Chromate transport via ABC system (periplasm)
   ATP [cytosol] + H2O [cytosol] + Chromate [periplasm] => ADP [cytosol] + H+ [cytosol] + Phosphate [cytosol] + Chromate [cytosol]
   Genes: WP_026835332.1 and WP_034785241.1 and WP_034785243.1 and WP_051437713.1

25. Cytosine transport in via proton symport (periplasm)
   Cytosine [periplasm] + H+ [periplasm] => Cytosine [cytosol] + H+ [cytosol]
   Genes: WP_051437637.1

26. Copper transport via ABC system (periplasm), EC 3.6.3.4
   ATP [cytosol] + H2O [cytosol] + Cu2+ [periplasm] => ADP [cytosol] + Cu2+ [cytosol] + H+ [cytosol] + Phosphate [cytosol]
   Genes: WP_026834813.1 and WP_026835940.1 and WP_026836080.1

27. L-cysteine export via facilitated transport
   L-Cysteine [cytosol] => L-Cysteine [periplasm]
   Genes: WP_026834952.1

28. D-arabinose transport via proton antiport (periplasm)
   H+ [periplasm] + D Arabinose [cytosol] => H+ [cytosol] + D Arabinose [periplasm]

29. Ethanol reversible transport via diffusion (periplasm)
   Ethanol [periplasm] <=> Ethanol [cytosol]
   Genes: none (spontaneous)

30. Iron (III) transport via ABC system (GTP) (periplasm)
   GTP [cytosol] + H2O [cytosol] + Fe3+ [periplasm] => Fe3+ [cytosol] + GDP [cytosol] + H+ [cytosol] + Phosphate [cytosol]

31. Formate transport via proton symport (uptake only, periplasm)
   Formate [periplasm] + H+ [periplasm] => Formate [cytosol] + H+ [cytosol]

32. D-galacturonate transport via proton symport, reversible (periplasm)
   D-Galacturonate [periplasm] + H+ [periplasm] <=> D-Galacturonate [cytosol] + H+ [cytosol]

33. D-glucuronate transport via proton symport, reversible (periplasm)
   D-Glucuronate [periplasm] + H+ [periplasm] <=> D-Glucuronate [cytosol] + H+ [cytosol]

34. Sn-Glycerol 3-phosphate transport via ABC system (periplasm), EC 3.6.3.20
   ATP [cytosol] + H2O [cytosol] + Glycerol 3-phosphate [periplasm] => ADP [cytosol] + Glycerol 3-phosphate [cytosol] + H+ [cytosol] + Phosphate [cytosol]

35. Glycerol transport via channel (periplasm)
   Glycerol [cytosol] <=> Glycerol [periplasm]
   Genes: none (spontaneous)

36. H2O transport via diffusion (periplasm)
   H2O [periplasm] <=> H2O [cytosol]
   Genes: WP_026834945.1 (can also be spontaneous)

37. Hydrogen transport diffusion (periplasm)
   H2 [periplasm] <=> H2 [cytosol]
   Genes: none (spontaneous)

38. L-isoleucine reversible transport via proton symport (periplasm)
   H+ [periplasm] + L-Isoleucine [periplasm] <=> H+ [cytosol] + L-Isoleucine [cytosol]

39. L-leucine reversible transport via proton symport (periplasm)
   H+ [periplasm] + L-Leucine [periplasm] <=> H+ [cytosol] + L-Leucine [cytosol]

40. Methanol reversible transport via diffusion (periplasm)
   Methanol [periplasm] <=> Methanol [cytosol]
   Genes: none (spontaneous)

41. Nitrogen exchange, diffusion (periplasm)
   Nitrogen [periplasm] <=> Nitrogen [cytosol]

42. Phosphatidate transport via ABC system (n-C16:1, periplasm)
   ATP [cytosol] + H2O [cytosol] + 1,2-dihexadec-9-enoyl-sn-glycerol 3-phosphate [cytosol] => ADP [cytosol] + H+ [cytosol] + Phosphate [cytosol] + 1,2-dihexadec-9-enoyl-sn-glycerol 3-phosphate [periplasm]
   Genes: WP_026834463.1 or WP_051437653.1

43. Phenylacetic acid transport via sodium symport MSF
   Sodium [periplasm] + Phenylacetic acid [periplasm] <=> Sodium [cytosol] + Phenylacetic acid [cytosol]

44. Phosphatidylethanolamine transport via ABC system (n-C12:0, periplasm)
   ATP [cytosol] + H2O [cytosol] + Phosphatidylethanolamine (didodecanoyl, n-C12:0) [cytosol] => ADP [cytosol] + H+ [cytosol] + Phosphate [cytosol] + Phosphatidylethanolamine (didodecanoyl, n-C12:0) [periplasm]
   Genes: WP_026834463.1 or WP_026835106.1 or WP_051437653.1

45. Phosphatidylethanolamine transport via ABC system (n-C14:0, periplasm)
   ATP [cytosol] + H2O [cytosol] + Phosphatidylethanolamine (ditetradecanoyl, n-C14:0) [cytosol] => ADP [cytosol] + H+ [cytosol] + Phosphate [cytosol] + Phosphatidylethanolamine (ditetradecanoyl, n-C14:0) [periplasm]
   Genes: WP_026834463.1 or WP_051437653.1

46. Phosphatidylethanolamine transport via ABC system (n-C14:1, periplasm)
   ATP [cytosol] + H2O [cytosol] + Phosphatidylethanolamine (ditetradec-7-enoyl, n-C14:1) [cytosol] => ADP [cytosol] + H+ [cytosol] + Phosphate [cytosol] + Phosphatidylethanolamine (ditetradec-7-enoyl, n-C14:1) [periplasm]
   Genes: WP_026834463.1 or WP_051437653.1

47. Phosphatidylethanolamine transport via ABC system (n-C16:0, periplasm)
   ATP [cytosol] + H2O [cytosol] + Phosphatidylethanolamine (dihexadecanoyl, n-C16:0) [cytosol] => ADP [cytosol] + H+ [cytosol] + Phosphate [cytosol] + Phosphatidylethanolamine (dihexadecanoyl, n-C16:0) [periplasm]
   Genes: WP_026834463.1 or WP_026835106.1 or WP_051437653.1

48. Phosphatidylethanolamine transport via ABC system (n-C16:1, periplasm)
   ATP [cytosol] + H2O [cytosol] + Phosphatidylethanolamine (dihexadec-9enoyl, n-C16:1) [cytosol] => ADP [cytosol] + H+ [cytosol] + Phosphate [cytosol] + Phosphatidylethanolamine (dihexadec-9enoyl, n-C16:1) [periplasm]
   Genes: WP_026834463.1 or WP_026835106.1 or WP_051437653.1

49. Phosphatidylethanolamine transport via ABC system (n-C18:0, periplasm)
   ATP [cytosol] + H2O [cytosol] + Phosphatidylethanolamine (dioctadecanoyl, n-C18:0) [cytosol] => ADP [cytosol] + H+ [cytosol] + Phosphate [cytosol] + Phosphatidylethanolamine (dioctadecanoyl, n-C18:0) [periplasm]
   Genes: WP_026834463.1 or WP_026835106.1 or WP_051437653.1

50. Phosphatidylethanolamine transport via ABC system (n-C18:1, periplasm)
   ATP [cytosol] + H2O [cytosol] + Phosphatidylethanolamine (dioctadec-11-enoyl, n-C18:1) [cytosol] => ADP [cytosol] + H+ [cytosol] + Phosphate [cytosol] + Phosphatidylethanolamine (dioctadec-11-enoyl, n-C18:1) [periplasm]
   Genes: WP_026834463.1 or WP_026835106.1 or WP_051437653.1

51. Phosphatidylglycerol transport via ABC system (n-C12:0, periplasm)
   ATP [cytosol] + H2O [cytosol] + Phosphatidylglycerol (didodecanoyl, n-C12:0) [cytosol] => ADP [cytosol] + H+ [cytosol] + Phosphate [cytosol] + Phosphatidylglycerol (didodecanoyl, n-C12:0) [periplasm]
   Genes: WP_026834463.1 or WP_051437653.1

52. Phosphatidylglycerol transport via ABC system (n-C14:0, periplasm)
   ATP [cytosol] + H2O [cytosol] + Phosphatidylglycerol (ditetradecanoyl, n-C14:0) [cytosol] => ADP [cytosol] + H+ [cytosol] + Phosphate [cytosol] + Phosphatidylglycerol (ditetradecanoyl, n-C14:0) [periplasm]
   Genes: WP_026834463.1 or WP_051437653.1

53. Phosphatidylglycerol transport via ABC system (n-C16:0, periplasm)
   ATP [cytosol] + H2O [cytosol] + Phosphatidylglycerol (dihexadecanoyl, n-C16:0) [cytosol] => ADP [cytosol] + H+ [cytosol] + Phosphate [cytosol] + Phosphatidylglycerol (dihexadecanoyl, n-C16:0) [periplasm]
   Genes: WP_026834463.1 or WP_051437653.1

54. Phosphatidylglycerol transport via ABC system (n-C18:0, periplasm)
   ATP [cytosol] + H2O [cytosol] + Phosphatidylglycerol (dioctadecanoyl, n-C18:0) [cytosol] => ADP [cytosol] + H+ [cytosol] + Phosphate [cytosol] + Phosphatidylglycerol (dioctadecanoyl, n-C18:0) [periplasm]
   Genes: WP_026834463.1 or WP_051437653.1

55. Phosphatidylglycerol transport via ABC system (n-C18:1, periplasm)
   ATP [cytosol] + H2O [cytosol] + Phosphatidylglycerol (dioctadec-11-enoyl, n-C18:1) [cytosol] => ADP [cytosol] + H+ [cytosol] + Phosphate [cytosol] + Phosphatidylglycerol (dioctadec-11-enoyl, n-C18:1) [periplasm]
   Genes: WP_026834463.1 or WP_051437653.1

56. Phosphatidylglycerophosphate transport via ABC system (n-C12:0, periplasm)
   ATP [cytosol] + H2O [cytosol] + Phosphatidylglycerophosphate (didodecanoyl, n-C12:0) [cytosol] => ADP [cytosol] + H+ [cytosol] + Phosphate [cytosol] + Phosphatidylglycerophosphate (didodecanoyl, n-C12:0) [periplasm]
   Genes: WP_026834463.1 or WP_026835106.1 or WP_051437653.1

57. Phosphatidylglycerophosphate transport via ABC system (n-C14:0, periplasm)
   ATP [cytosol] + H2O [cytosol] + Phosphatidylglycerophosphate (ditetradecanoyl, n-C14:0) [cytosol] => ADP [cytosol] + H+ [cytosol] + Phosphate [cytosol] + Phosphatidylglycerophosphate (ditetradecanoyl, n-C14:0) [periplasm]
   Genes: WP_026834463.1 or WP_051437653.1

58. Phosphatidylglycerophosphate transport via ABC system (n-C16:0, periplasm)
   ATP [cytosol] + H2O [cytosol] + Phosphatidylglycerophosphate (dihexadecanoyl, n-C16:0) [cytosol] => ADP [cytosol] + H+ [cytosol] + Phosphate [cytosol] + Phosphatidylglycerophosphate (dihexadecanoyl, n-C16:0) [periplasm]
   Genes: WP_026834463.1 or WP_026835106.1 or WP_051437653.1

59. Phosphatidylglycerophosphate transport via ABC system (n-C18:0, periplasm)
   ATP [cytosol] + H2O [cytosol] + Phosphatidylglycerophosphate (dioctadecanoyl, n-C18:0) [cytosol] => ADP [cytosol] + H+ [cytosol] + Phosphate [cytosol] + Phosphatidylglycerophosphate (dioctadecanoyl, n-C18:0) [periplasm]
   Genes: WP_026834463.1 or WP_026835106.1 or WP_051437653.1

60. Phosphatidylglycerophosphate transport via ABC system (n-C18:1, periplasm)
   ATP [cytosol] + H2O [cytosol] + Phosphatidylglycerophosphate (dioctadec-11-enoyl, n-C18:1) [cytosol] => ADP [cytosol] + H+ [cytosol] + Phosphate [cytosol] + Phosphatidylglycerophosphate (dioctadec-11-enoyl, n-C18:1) [periplasm]
   Genes: WP_026834463.1 or WP_026835106.1 or WP_051437653.1

61. Phosphate transport in via three Na+ symporter (periplasm)
   3 Sodium [periplasm] + Phosphate [periplasm] => 3 Sodium [cytosol] + Phosphate [cytosol]
   Genes: WP_051437674.1

62. H+/Propionate symporter (periplasm)
   H+ [periplasm] + Propionate (n-C3:0) [periplasm] => H+ [cytosol] + Propionate (n-C3:0) [cytosol]

63. Pyruvate reversible transport via proton symport (periplasm)
   H+ [periplasm] + Pyruvate [periplasm] <=> H+ [cytosol] + Pyruvate [cytosol]

64. Sulfite transport via ABC system (periplasm)
   ATP [cytosol] + H2O [cytosol] + Sulfite [periplasm] => ADP [cytosol] + H+ [cytosol] + Phosphate [cytosol] + Sulfite [cytosol]
   Genes: WP_026835332.1 and WP_034785241.1 and WP_034785243.1 and WP_051437713.1

65. Toluene transport via diffusion
   Toluene [periplasm] <=> Toluene [cytosol]

66. L-valine transport via ABC system (periplasm)
   ATP [cytosol] + H2O [cytosol] + L-Valine [periplasm] => ADP [cytosol] + H+ [cytosol] + Phosphate [cytosol] + L-Valine [cytosol]

67. L-xylulose transport in via proton symport (periplasm)
   H+ [periplasm] + L-Xylulose [periplasm] => H+ [cytosol] + L-Xylulose [cytosol]

Genes: WP_026835387.1, WP_051437593.1, WP_026835332.1, WP_034785241.1, WP_034785243.1, WP_051437713.1, WP_051437637.1, WP_026834813.1, WP_026835940.1, WP_026836080.1, WP_026834952.1, WP_026834945.1, WP_026834463.1, WP_051437653.1, WP_026835106.1, WP_051437674.1

Subsystem: Transport, Inner Membrane